Fatty acids biosynthesis in Lentilactobacillus buchneri ATCC 4005

Genome GCF_018314255.1 (Bacilli); 13 of 15 orthologous groups present.

- AccA, Acetyl-CoA carboxylase alpha subunit (COG0825; EC 6.4.1.2): KE627_RS02390 (WP_056939203.1, 256 aa)
  hydrogencarbonate + acetyl-CoA + ATP = malonyl-CoA + ADP + phosphate + H(+)
- AccB, Biotin carboxyl carrier protein (COG0511): KE627_RS02410 (WP_014940304.1, 157 aa)
- AccD, Acetyl-CoA carboxylase beta subunit (COG0777; EC 6.4.1.2): KE627_RS02395 (WP_013728441.1, 281 aa)
  hydrogencarbonate + acetyl-CoA + ATP = malonyl-CoA + ADP + phosphate + H(+)
- FabD, Malonyl CoA-acyl carrier protein transacylase (COG0331; EC 2.3.1.39): KE627_RS02425 (WP_013728447.1, 305 aa)
  holo-[ACP] + malonyl-CoA = malonyl-[ACP] + CoA
- FabH, 3-oxoacyl-[acyl-carrier-protein] synthase III (COG0332; EC 2.3.1.41;EC 2.3.1.180): KE627_RS02435 (WP_013728449.1, 327 aa)
  a fatty acyl-[ACP] + malonyl-[ACP] + H(+) = a 3-oxoacyl-[ACP] + holo-[ACP] + CO2; malonyl-[ACP] + acetyl-CoA + H(+) = 3-oxobutanoyl-[ACP] + CO2 + CoA
- FabG, 3-oxoacyl-[acyl-carrier-protein] reductase (COG1028; EC 1.1.1.100): KE627_RS02420 (WP_013728446.1, 243 aa), KE627_RS03820 (WP_013728708.1, 249 aa), KE627_RS04475 (WP_013728835.1, 248 aa), KE627_RS04520 (WP_056938627.1, 257 aa), KE627_RS05175 (WP_056939218.1, 248 aa), KE627_RS05735 (WP_013726930.1, 258 aa), KE627_RS05820 (WP_013726913.1, 255 aa), KE627_RS06030 (WP_013729117.1, 256 aa), KE627_RS06860 (WP_056938924.1, 246 aa), KE627_RS08010 (WP_056938728.1, 257 aa), KE627_RS08130 (WP_013727279.1, 248 aa), KE627_RS09060 (WP_013727461.1, 244 aa), KE627_RS12120 (WP_056939263.1, 257 aa)
  a (3R)-hydroxyacyl-[ACP] + NADP(+) = a 3-oxoacyl-[ACP] + NADPH + H(+)
- FabA, 3-hydroxymyristoyl/3-hydroxydecanoyl-[acyl carrier protein] dehydratase (COG0764; EC 4.2.1.59): KE627_RS02405 (WP_013728443.1, 138 aa), KE627_RS02445 (WP_013728451.1, 148 aa)
  a (3R)-hydroxyacyl-[ACP] = a (2E)-enoyl-[ACP] + H2O
- FabI, Enoyl-[acyl-carrier-protein] reductase (COG0623; EC 1.3.1.9): KE627_RS02385 (WP_013728439.1, 252 aa)
  a 2,3-saturated acyl-[ACP] + NAD(+) = a (2E)-enoyl-[ACP] + NADH + H(+)
- FabB, 3-oxoacyl-[acyl-carrier-protein] synthase (COG0304; EC 2.3.1.41): KE627_RS02415 (WP_013728445.1, 409 aa)
  a fatty acyl-[ACP] + malonyl-[ACP] + H(+) = a 3-oxoacyl-[ACP] + holo-[ACP] + CO2
- PaaJ, Acetyl-CoA acetyltransferase (COG0183; EC 2.3.1.9): KE627_RS04490 (WP_013728838.1, 428 aa), KE627_RS06915 (WP_013728946.1, 394 aa)
  2 acetyl-CoA = acetoacetyl-CoA + CoA
- FadB, 3-hydroxyacyl-CoA dehydrogenase (COG1250; EC 1.1.1.35): KE627_RS05515 (WP_082602312.1, 319 aa), KE627_RS05710 (WP_056938670.1, 298 aa), KE627_RS05770 (WP_013726923.1, 296 aa), KE627_RS06355 (WP_056938831.1, 298 aa)
  a (3S)-3-hydroxyacyl-CoA + NAD(+) = a 3-oxoacyl-CoA + NADH + H(+)
- CaiA, Acyl-CoA dehydrogenase (COG1960; EC 1.3.99.-): KE627_RS07590 (WP_013727181.1, 372 aa)
- AcpP, Acyl carrier protein (COG0236): KE627_RS02430 (WP_013728448.1, 79 aa), KE627_RS11710 (WP_013727935.1, 80 aa)
Not found in this genome: AccC (COG0439), CaiD (COG1024)
